MapMan bin: Cytoskeleton organisation > microtubular network > microtubule Tubulin heterodimer formation > Augmin gamma-Tubulin Ring Complex recruiting complex > accessory component GIP1
Species: Trochodendron aralioides
Database: MapMan bin assignment (PLAZA 5.0)
Identifier: 20.1.2.2.10
Parent bin: Cytoskeleton organisation > microtubular network > microtubule Tubulin heterodimer formation > Augmin gamma-Tubulin Ring Complex recruiting complex

Genes assigned to this bin (2):
- TAR633G0121
- TAR627G0533
